Biosynthesis of various plant secondary metabolites - Novilysobacter ciconiae
KEGG pathway lcic00999
Organism: Novilysobacter ciconiae (Prokaryotes > Bacteria > other Gammaproteobacteria > Novilysobacter)
Derived from the reference map by orthology, which does not show that the pathway is active here.
Only part of this genome's gene assignments is listed here.
Class: Metabolism > Biosynthesis of other secondary metabolites

Reactions:
* L-Methionine => S-Adenosyl-L-methionine. Orthophosphate + Diphosphate + S-Adenosyl-L-methionine <=> ATP + L-Methionine + H2O (R00177, EC 2.5.1.6). Catalysed by S-adenosylmethionine synthetase: INQ41_12295.
* 3-Dehydroshikimate => 3,5-Dehydroshikimate. 3-Dehydroshikimate + NADP+ <=> 3,5-Dehydroshikimate + NADPH + H+ (R12885, EC 1.1.1.25). Catalysed by shikimate dehydrogenase: aroE (INQ41_00555).
